Organism: Priestia koreensis. Proteins placed by automatic annotation (unreviewed entries).

Sub-pathway: sulfite from sulfate
Step 1 of 3: sulfate adenylyltransferase (EC 2.7.7.4). Genes: sat (AMD01_04745, A0A0M0LBV9)
  sulfate + ATP + H(+) = adenosine 5'-phosphosulfate + diphosphate [RHEA:18133]
Step 2 of 3: adenylyl-sulfate kinase (EC 2.7.1.25). Genes: cysC (AMD01_04750, A0A0M0LBU8)
  adenosine 5'-phosphosulfate + ATP = 3'-phosphoadenylyl sulfate + ADP + H(+) [RHEA:24152]

Sub-pathway: hydrogen sulfide from sulfite (NADPH route)
Step 1 of 1: assimilatory sulfite reductase (NADPH) (EC 1.8.1.2). Genes: cysI (AMD01_19865, A0A0M0KRF7)
  hydrogen sulfide + 3 NADP(+) + 3 H2O = sulfite + 3 NADPH + 4 H(+) [RHEA:13801]

Pathway: hydrogen sulfide biosynthesis (sulfur metabolism) in Priestia koreensis.
